# RNA degradation - Pseudoalteromonas piratica
KEGG pathway pseo03018
Organism: Pseudoalteromonas piratica (Prokaryotes > Bacteria > other Gammaproteobacteria > Pseudoalteromonas)
Projected from a reference pathway through KEGG orthologs, so not all of it need apply to this organism.
Class: Genetic Information Processing > Folding, sorting and degradation

The correct processing, quality control and turnover of cellular RNA molecules are critical to many aspects in the expression of genetic information. In eukaryotes, two major pathways of mRNA decay exist and both pathways are initiated by poly(A) shortening of the mRNA. In the 5' to 3' pathway, this is followed by decapping which then permits the 5' to 3' exonucleolytic degradation of transcripts. In the 3' to 5' pathway, the exosome, a large multisubunit complex, plays a key role. The exosome exists in archaeal cells, too. In bacteria, endoribonuclease E, a key enzyme involved in RNA decay and processing, organizes a protein complex called degradosome. RNase E or R interacts with the phosphate-dependent exoribonuclease polynucleotide phosphorylase, DEAD-box helicases, and additional factors in the RNA-degrading complex.

## Genes
* OM33_06960: RNA pyrophosphohydrolase [K08311; EC 3.6.1.-]
* OM33_11430: ribonuclease [K08300; EC 3.1.26.12]
* OM33_03550: RNA helicase [K03732; EC 5.6.2.7]
* eno (OM33_06945): enolase [K01689; EC 4.2.1.11]
* OM33_12410: polynucleotide phosphorylase/polyadenylase [K00962; EC 2.7.7.8]
* OM33_16495: ATP-dependent RNA helicase RhlE [K11927; EC 5.6.2.7]
* OM33_17890: DEAD/DEAH box helicase [K11927; EC 5.6.2.7]
* OM33_18850: RNA helicase [K11927; EC 5.6.2.7]
* OM33_20270: ATP-dependent RNA helicase RhlE [K11927; EC 5.6.2.7]
* OM33_00910: exoribonuclease R [K12573; EC 3.1.13.1]
* OM33_18530: RNA helicase [K05592; EC 5.6.2.7]
* OM33_01025: ATP-dependent DNA helicase RecQ [K03654; EC 5.6.2.4]
* OM33_12465: ATP-dependent DNA helicase RecQ [K03654; EC 5.6.2.4]
* rho (OM33_03540): transcription termination factor Rho [K03628]
* OM33_10175: 6-phosphofructokinase [K00850; EC 2.7.1.11]
* dnaK (OM33_18370): molecular chaperone DnaK [K04043]
* groEL (OM33_01185): molecular chaperone GroEL [K04077; EC 5.6.1.7]
* OM33_05465: RNA-binding protein Hfq [K03666]
* OM33_05850: poly(A) polymerase [K00970; EC 2.7.7.19]
